A KEGG organism pathway
Organism: Hyphobacterium sp. CCMP332 (Prokaryotes > Bacteria > Alphaproteobacteria > Hyphobacterium)
Genes are placed on KEGG's reference pathway by orthology. The organism may not use every step.

[Reactions]
  Succinate + Quinone => Fumarate + Hydroquinone. Quinone + Succinate <=> Hydroquinone + Fumarate (R02164, EC 1.3.5.1). Catalysed by succinate dehydrogenase flavoprotein subunit: HXX25_10570; succinate dehydrogenase cytochrome b subunit: sdhC (HXX25_10560); succinate dehydrogenase membrane anchor subunit: sdhD (HXX25_10565).
  Ubiquinone + NADH + H+ => Ubiquinol + NAD+. Ubiquinone + NADH + H+ + 4 H+ <=> Ubiquinol + NAD+ + 4 H+ (R11945, EC 7.1.1.2). Catalysed by NADH-quinone oxidoreductase subunit A: HXX25_04330; NADH-quinone oxidoreductase subunit B: HXX25_04335; NADH-quinone oxidoreductase subunit E: HXX25_03420, nuoE (HXX25_04355); NADH-quinone oxidoreductase subunit F: nuoF (HXX25_04360); NADH-quinone oxidoreductase subunit G: HXX25_04365; NADH-quinone oxidoreductase subunit H: nuoH (HXX25_04370); NADH-quinone oxidoreductase subunit I: nuoI (HXX25_04375); NADH-quinone oxidoreductase subunit J: HXX25_04380; NADH-quinone oxidoreductase subunit K: nuoK (HXX25_04385); NADH-quinone oxidoreductase subunit L: nuoL (HXX25_04390); NADH-quinone oxidoreductase subunit M: HXX25_04395; NADH-quinone oxidoreductase subunit N: nuoN (HXX25_04400).

[Other genes on the map]
  petA (HXX25_01630): ubiquinol-cytochrome c reductase iron-sulfur subunit [K00411; EC 7.1.1.8]
  HXX25_01635: cytochrome b/b6 [K00412]
  HXX25_01640: cytochrome c1 [K00413]
  HXX25_08095: protoheme IX farnesyltransferase [K02257; EC 2.5.1.141]
  HXX25_08080: cytochrome c oxidase subunit 3 [K02276; EC 7.1.1.9]
  ctaD (HXX25_08100): cytochrome c oxidase subunit I [K02274; EC 7.1.1.9]
  coxB (HXX25_08105): cytochrome c oxidase subunit II [K02275; EC 7.1.1.9]
  HXX25_08085: cytochrome c oxidase assembly protein [K02258]
  HXX25_05065: COX15/CtaA family protein [K02259; EC 1.17.99.9]
  ccoN (HXX25_12155): cytochrome-c oxidase, cbb3-type subunit I [K00404; EC 7.1.1.9]
  ccoO (HXX25_12150): cytochrome-c oxidase, cbb3-type subunit II [K00405]
  HXX25_12145: cbb3-type cytochrome c oxidase subunit 3 [K00407]
  ccoP (HXX25_12140): cytochrome-c oxidase, cbb3-type subunit III [K00406]
  HXX25_06670: cytochrome c family protein [K08738]
  HXX25_09060: cytochrome c family protein [K08738]
  HXX25_12875: F0F1 ATP synthase subunit alpha [K02111; EC 7.1.2.2, 7.2.2.1]
  atpD (HXX25_12885): F0F1 ATP synthase subunit beta [K02112; EC 7.1.2.2, 7.2.2.1]
  HXX25_12880: F0F1 ATP synthase subunit gamma [K02115]
  HXX25_12870: F0F1 ATP synthase subunit delta [K02113]
  HXX25_12895: F0F1 ATP synthase subunit epsilon [K02114]
  HXX25_07960: F0F1 ATP synthase subunit A [K02108]
  HXX25_07970: F0F1 ATP synthase subunit B' [K02109]
  HXX25_07975: F0F1 ATP synthase subunit B [K02109]
  HXX25_07965: F0F1 ATP synthase subunit C [K02110]
  ppa (HXX25_02595): inorganic diphosphatase [K01507; EC 3.6.1.1]
  HXX25_03930: RNA degradosome polyphosphate kinase [K00937; EC 2.7.4.1]
  ppk2 (HXX25_04225): polyphosphate kinase 2 [K22468; EC 2.7.4.34]

Name of this pathway: Oxidative phosphorylation - Hyphobacterium sp. CCMP332
KEGG pathway hyt00190
Class: Metabolism > Energy metabolism

[Modules complete in this genome]
  Cytochrome c oxidase, cbb3-type (M00156)
  Cytochrome bc1 complex respiratory unit (M00151)
  Cytochrome c oxidase, prokaryotes (M00155)
  F-type ATPase, prokaryotes and chloroplasts (M00157)
